A KEGG organism pathway
Organism: Aromatoleum bremense (Prokaryotes > Bacteria > Betaproteobacteria > Aromatoleum)
Derived from the reference map by orthology, which does not show that the pathway is active here.

Reactions:
  Malonyl-CoA + Acyl-carrier protein => Malonyl-[acyl-carrier protein]. Malonyl-CoA + Acyl-carrier protein <=> CoA + Malonyl-[acyl-carrier protein] (R01626, EC 2.3.1.39). Catalysed by [acyl-carrier-protein] S-malonyltransferase: fabD (pbN1_03190).
  Apo-[acyl-carrier protein] => Acyl-carrier protein. CoA + Apo-[acyl-carrier protein] <=> Adenosine 3',5'-bisphosphate + Acyl-carrier protein (R01625, EC 2.7.8.7). Catalysed by holo-[acyl-carrier protein] synthase: acpS (pbN1_03000).

Other genes on the map:
  acpP1 (pbN1_03170): Acyl carrier protein [K02078]
  pbN1_28240: Phosphopantetheine binding ACP domain-containig protein [K02078]
  pbN1_34010: Acyl carrier protein [K02078]
  acpP2 (pbN1_39730): Acyl carrier protein [K02078]

This pathway is Mycolic acid biosynthesis - Aromatoleum bremense.
KEGG pathway abre00074
Class: Metabolism > Lipid metabolism
